# Phagosome - Vulpes lagopus (Arctic fox)
KEGG pathway vlg04145
Organism: Vulpes lagopus (Arctic fox) (Eukaryotes > Animals > Mammals > Carnivora)
Genes are placed on KEGG's reference pathway by orthology. The organism may not use every step.
Class: Cellular Processes > Transport and catabolism

Interactions and regulation (reference wiring, genes placed by orthology)
  Key: -> activation, -| inhibition, => induced expression, =| repressed expression, --- binding, -+- dissociation, ..> indirect effect, -/- lost interaction, ... state change.
  the complex of EEA1 + RAB5A/RAB5B/RAB5C --- PIK3C3
  the complex of DYNC1H1 group (DYNC1H1, DYNC2H1, DYNC1I2, DYNC1I1, DYNC1LI1, DYNC1LI2) + RAB7A/RAB7B + RILP --- the complex of TUBA1B group (TUBA1B, TUBA1A, TUBA8, TUBA4A, TUBAL3, 121472874 [TUBA], 121475457 [TUBA], 121475654 [TUBA], 121480225 [TUBA], 121480622 [TUBA], 121493286 [TUBA], 121497356 [TUBA]) + TUBB8B group (TUBB8B, TUBB4B, TUBB1, TUBB, TUBB6, TUBB4A, TUBB2B, 121500201 [TUBB], 121500448 [TUBB], 121500849 [TUBB])
  TUBA1B group --- TUBB8B group

Genes
  PIK3C3 (121491613): phosphatidylinositol 3-kinase catalytic subunit type 3 isoform X1 [K00914; EC 2.7.1.137]
  PIKFYVE (121480596): 1-phosphatidylinositol 3-phosphate 5-kinase isoform X1 [K00921; EC 2.7.1.150]
  PIK3CA (121477352): phosphatidylinositol 4,5-bisphosphate 3-kinase catalytic subunit alpha isoform [K00922; EC 2.7.1.153]
  PIK3CB (121478805): phosphatidylinositol 4,5-bisphosphate 3-kinase catalytic subunit beta isoform [K00922; EC 2.7.1.153]
  PIK3CD (121499678): phosphatidylinositol 4,5-bisphosphate 3-kinase catalytic subunit delta isoform isoform X1 [K00922; EC 2.7.1.153]
  ALPI (121496667): intestinal-type alkaline phosphatase [K01077; EC 3.1.3.1]
  ALPL (121497605): alkaline phosphatase, tissue-nonspecific isozyme isoform X1 [K01077; EC 3.1.3.1]
  CTSG (121493561): cathepsin G [K01319; EC 3.4.21.20]
  121496213: neutrophil elastase-like [K01327; EC 3.4.21.37]
  CTSB (121496786): cathepsin B isoform X1 [K01363; EC 3.4.22.1]
  CTSL (121478216): LOW QUALITY PROTEIN: procathepsin L [K01365; EC 3.4.22.15]
  121483019: procathepsin L-like [K01365; EC 3.4.22.15]
  121484184: procathepsin L-like [K01365; EC 3.4.22.15]
  CTSV (121485705): cathepsin L2 [K01365; EC 3.4.22.15]
  CTSS (121492130): cathepsin S [K01368; EC 3.4.22.27]
  CTSK (121490825): cathepsin K [K01371; EC 3.4.22.38]
  CTSD (121471871): cathepsin D [K01379; EC 3.4.23.5]
  MMP8 (121500257): neutrophil collagenase [K01402; EC 3.4.24.34]
  MMP9 (121478135): matrix metalloproteinase-9 [K01403; EC 3.4.24.35]
  DNM1 (121472945): dynamin-1 isoform X1 [K01528; EC 3.6.5.5]
  DNM3 (121489797): dynamin-3 isoform X1 [K01528; EC 3.6.5.5]
  ATP6V1H (121498832): V-type proton ATPase subunit H isoform X1 [K02144]
  ATP6V1A (121484682): V-type proton ATPase catalytic subunit A [K02145; EC 7.1.2.2]
  ATP6V0D2 (121499105): V-type proton ATPase subunit d 2 [K02146]
  ATP6V0D1 (121500228): V-type proton ATPase subunit d 1 [K02146]
  ATP6V1B1 (121491152): V-type proton ATPase subunit B, kidney isoform [K02147]
  ATP6V1B2 (121497830): V-type proton ATPase subunit B, brain isoform [K02147]
  ATP6V1C2 (121490915): V-type proton ATPase subunit C 2 isoform X1 [K02148]
  ATP6V1C1 (121498989): V-type proton ATPase subunit C 1 [K02148]
  ATP6V1D (121492768): V-type proton ATPase subunit D [K02149]
  ATP6V1E1 (121480260): V-type proton ATPase subunit E 1 isoform X1 [K02150]
  ATP6V1E2 (121490545): V-type proton ATPase subunit E 2 [K02150]
  121500085: V-type proton ATPase subunit E 1-like isoform X1 [K02150]
  ATP6V1F (121474860): V-type proton ATPase subunit F [K02151]
  ATP6V1G2 (121471863): V-type proton ATPase subunit G 2 isoform X1 [K02152]
  121494167: V-type proton ATPase subunit G 1-like [K02152]
  ATP6V1G1 (121495796): V-type proton ATPase subunit G 1 [K02152]
  ATP6V1G3 (121500760): V-type proton ATPase subunit G 3 isoform X1 [K02152]
  121479374: V-type proton ATPase subunit e 2-like [K02153]
  121481652: V-type proton ATPase subunit e 1-like [K02153]
  ATP6V0E1 (121487914): V-type proton ATPase subunit e 1 [K02153]
  ATP6V0E2 (121489377): V-type proton ATPase subunit e 2 [K02153]
  121492519: V-type proton ATPase subunit e 1-like [K02153]
  ATP6V0A1 (121472873): V-type proton ATPase 116 kDa subunit a1 isoform X1 [K02154]
  ATP6V0A2 (121475681): V-type proton ATPase 116 kDa subunit a2 [K02154]
  ATP6V0A4 (121489301): V-type proton ATPase 116 kDa subunit a [K02154]
  TCIRG1 (121501494): V-type proton ATPase 116 kDa subunit a3 [K02154]
  ATP6V0C (121488304): V-type proton ATPase 16 kDa proteolipid subunit [K02155]
  121481416: phosphoinositide-3-kinase regulatory subunit alpha/beta/delta [K02649]
  PIK3R2 (121494738): phosphatidylinositol 3-kinase regulatory subunit beta [K02649]
  PIK3R1 (121496480): phosphatidylinositol 3-kinase regulatory subunit alpha isoform X1 [K02649]
  ATP6V0B (121481676): V-type proton ATPase 21 kDa proteolipid subunit [K03661]
  ATP6AP1 (121483400): V-type proton ATPase subunit S1 [K03662]
  C3 (121494843): complement component 3 [K03990]
  MBL2 (121488377): mannose-binding lectin [K03991]
  121492857: complement receptor type 1-like isoform X1 [K04011]
  CD14 (121498241): monocyte differentiation antigen CD14 [K04391]
  121479474: ras-related C3 botulinum toxin substrate 1-like [K04392]
  RAC1 (121486443): ras-related C3 botulinum toxin substrate 1 isoform X1 [K04392]
  DCTN1 (121490571): dynactin subunit 1 isoform X1 [K04648]
  THBS2 (121485307): thrombospondin-2 isoform X1 [K04659]
  THBS4 (121490137): thrombospondin-4 [K04659]
  COMP (121495334): cartilage oligomeric matrix protein [K04659]
  THBS3 (121498105): thrombospondin-3 isoform X1 [K04659]
  CFTR (121475063): cystic fibrosis transmembrane conductance regulator [K05031; EC 5.6.1.6]
  121490124: toll-like receptor 1 [K05398]
  TAP1 (121497333): antigen peptide transporter 1 [K05653; EC 7.4.2.14]
  TAP2 (121494754): antigen peptide transporter 2 [K05654; EC 7.4.2.14]
  ACTG1 (121473578): actin, cytoplasmic 2 [K05692]
  121477556: actin, cytoplasmic 2-like [K05692]
  121483270: actin, cytoplasmic 1 [K05692]
  ACTB (121487542): actin, cytoplasmic 1 [K05692]
  ITGB1 (121497152): integrin beta-1 isoform X1 [K05719]
  SYK (121485752): tyrosine-protein kinase SYK isoform X1 [K05855; EC 2.7.10.2]
  CD36 (121472089): platelet glycoprotein 4 [K06259]
  ITGAM (121488350): integrin alpha-M [K06461]
  121501273: low affinity immunoglobulin gamma Fc region receptor III-like isoform X1 [K06463]
  ITGB2 (121479390): integrin beta-2 isoform X1 [K06464]
  ITGA2 (121486855): integrin alpha-2 [K06481]
  ITGA5 (121479922): integrin alpha-5 [K06484]
  ITGAV (121501614): integrin alpha-V isoform X1 [K06487]
  ITGB3 (121473834): integrin beta-3 isoform X1 [K06493]
  CD63 (121492143): CD63 antigen [K06497]
  FCGR1A (121491076): high affinity immunoglobulin gamma Fc receptor I isoform X1 [K06498]
  FCAR (121478694): LOW QUALITY PROTEIN: immunoglobulin alpha Fc receptor [K06513]
  LAMP1 (121476972): lysosome-associated membrane glycoprotein 1 isoform X1 [K06528]
  LAMP2 (121482838): lysosome-associated membrane glycoprotein 2 isoform X1 [K06528]
  MSR1 (121490065): macrophage scavenger receptor types I and II isoform X1 [K06558]
  PLA2R1 (121471936): secretory phospholipase A2 receptor isoform X1 [K06560]
  MRC2 (121473257): C-type mannose receptor 2 isoform X1 [K06560]
  MRC1 (121497089): macrophage mannose receptor 1 isoform X1 [K06560]
  CD209 (121494277): CD209 antigen isoform X1 [K06563]
  ITGB5 (121499625): integrin beta-5 isoform X1 [K06588]
  121471640: class I histocompatibility antigen, Gogo-OKO alpha chain-like [K06751]
  121489374: DLA class I histocompatibility antigen, A9/A9 alpha chain-like isoform X1 [K06751]
  121489381: DLA class I histocompatibility antigen, A9/A9 alpha chain-like isoform X1 [K06751]
  121501728: LOW QUALITY PROTEIN: DLA class I histocompatibility antigen, A9/A9 alpha chain-like [K06751]
  121471276: SLA class II histocompatibility antigen, DQ haplotype D alpha chain-like [K06752]
  121471845: RLA class II histocompatibility antigen, DP alpha-1 chain [K06752]
  121473937: HLA class II histocompatibility antigen, DR alpha chain [K06752]
  121474464: SLA class II histocompatibility antigen, DQ haplotype C beta chain-like [K06752]
  121486869: LOW QUALITY PROTEIN: HLA class II histocompatibility antigen, DP beta 1 chain [K06752]
  121494772: HLA class II histocompatibility antigen, DO beta chain-like [K06752]
  121498409: HLA class II histocompatibility antigen, DM alpha chain isoform X1 [K06752]
  121498441: HLA class II histocompatibility antigen, DO alpha chain [K06752]
  121499713: DLA class II histocompatibility antigen, DR-1 beta chain [K06752]
  121501638: HLA class II histocompatibility antigen, DM beta chain [K06752]
  SEC61G (121472343): protein transport protein SEC61 subunit gamma and related proteins [K07342]
  121472874: tubulin alpha-8 chain [K07374]
  121475457: tubulin alpha-3 chain-like [K07374]
  121475654: tubulin alpha-3 chain [K07374]
  TUBA1B (121480223): tubulin alpha-1B chain isoform X1 [K07374]
  TUBA1A (121480224): tubulin alpha-1A chain [K07374]
  121480225: tubulin alpha-1C chain [K07374]
  TUBA8 (121480316): tubulin alpha-8 chain [K07374]
  121480622: tubulin alpha-1B chain-like [K07374]
  TUBA4A (121480623): tubulin alpha-4A chain [K07374]
  121493286: LOW QUALITY PROTEIN: tubulin alpha chain-like [K07374]
  121497356: tubulin alpha-1C chain-like [K07374]
  TUBAL3 (121497374): tubulin alpha chain-like 3 [K07374]
  TUBB8B (121473856): LOW QUALITY PROTEIN: tubulin beta 8B [K07375]
  TUBB4B (121473893): tubulin beta-4B chain isoform X1 [K07375]
  TUBB1 (121478026): tubulin beta-1 chain isoform X1 [K07375]
  TUBB (121489905): tubulin beta chain [K07375]
  TUBB6 (121490298): tubulin beta-6 chain [K07375]
  TUBB4A (121495705): tubulin beta-4A chain [K07375]
  121500201: tubulin beta chain-like [K07375]
  TUBB2B (121500259): tubulin beta-2B chain [K07375]
  121500448: tubulin beta-2A chain [K07375]
  121500849: nascent polypeptide-associated complex subunit alpha, muscle-specific form-like [K07375]
  RAC2 (121490389): ras-related C3 botulinum toxin substrate 2 isoform X1 [K07860]
  RAB27A (121484750): Ras-related protein Rab-27A [K07885]
  RAB27B (121482080): Ras-related protein Rab-27B [K07886]
  RAB5A (121478865): ras-related protein Rab-5A [K07887]
  RAB5B (121491264): Ras-related protein Rab-5B [K07888]
  RAB5C (121473647): Ras-related protein Rab-5C [K07889]
  RAB7A (121494780): Ras-related protein Rab-7A [K07897; EC 3.6.5.2]
  RAB7B (121471800): Ras-related protein Rab-7B [K07898]
  121500490: cytochrome b-245, alpha polypeptide [K08009]
  NCF2 (121497814): neutrophil cytosolic factor 2 [K08010]
  NCF1 (121486236): neutrophil cytosolic factor 1 [K08011]
  NCF4 (121490542): neutrophil cytosolic factor 4 [K08012]
  CANX (121494334): calnexin [K08054]
  CALR (121495514): calreticulin [K08057]
  PIK3R4 (121478786): phosphoinositide 3-kinase regulatory subunit 4 [K08333; EC 2.7.11.1]
  BECN1 (121473902): beclin-1 isoform X1 [K08334]
  BECN2 (121487649): beclin-2 [K08334]
  ATG12 (121494431): ubiquitin-like protein ATG12 [K08336]
  ATG7 (121495576): ubiquitin-like modifier-activating enzyme ATG7 [K08337]
  ATG5 (121493939): autophagy protein 5 isoform X1 [K08339]
  GABARAPL1 (121480056): gamma-aminobutyric acid receptor-associated protein-like 1 [K08341]
  GABARAPL2 (121499669): gamma-aminobutyric acid receptor-associated protein-like 2 [K08341]
  GABARAP (121499686): gamma-aminobutyric acid receptor-associated protein [K08341]
  ATG4A (121483602): cysteine protease ATG4 [K08342; EC 3.4.22.-]
  ATG4D (121495834): cysteine protease ATG4 [K08342; EC 3.4.22.-]
  ATG4B (121496552): cysteine protease ATG4 [K08342; EC 3.4.22.-]
  ATG4C (121499938): cysteine protease ATG4 [K08342; EC 3.4.22.-]
  ATG3 (121500231): ubiquitin-like-conjugating enzyme ATG3 [K08343]
  STX7 (121484271): syntaxin 7 [K08488]
  STX18 (121489815): syntaxin 18 [K08492]
  121482114: synaptosomal-associated protein 23 [K08508]
  SNAP23 (121484626): synaptosomal-associated protein 23 [K08508]
  VAMP7 (121483413): vesicle-associated membrane protein 7 [K08515]
  121492808: vesicle-associated membrane protein 7 [K08515]
  SEC22B (121491599): vesicle transport protein SEC22 [K08517]
  OLR1 (121479708): oxidised low-density lipoprotein receptor 1 [K08763]
  SEC61B (121495942): protein transport protein SEC61 subunit beta [K09481]
  COLEC12 (121488804): collectin sub-family member 12 [K10062]
  121486357: pulmonary surfactant-associated protein A [K10067]
  SFTPD (121488141): pulmonary surfactant-associated protein D [K10068]
  CLEC7A (121479707): C-type lectin domain family 7 member A isoform X1 [K10074]
  M6PR (121479910): cation-dependent mannose-6-phosphate receptor [K10089]
  FCN2 (121472736): ficolin [K10104]
  FCN3 (121497807): ficolin [K10104]
  TLR2 (121480909): toll-like receptor 2 isoform X1 [K10159]
  TLR4 (121496246): toll-like receptor 4 isoform X1 [K10160]
  TLR6 (121490123): toll-like receptor 6 isoform X1 [K10169]
  DYNC1H1 (121492828): cytoplasmic dynein 1 heavy chain 1 [K10413]
  DYNC2H1 (121499433): cytoplasmic dynein 2 heavy chain 1 isoform X1 [K10414]
  DYNC1I2 (121471416): cytoplasmic dynein 1 intermediate chain 2 isoform X1 [K10415]
  DYNC1I1 (121474515): cytoplasmic dynein 1 intermediate chain 1 isoform X1 [K10415]
  DYNC1LI1 (121478832): cytoplasmic dynein 1 light intermediate chain 1 [K10416]
  DYNC1LI2 (121500164): cytoplasmic dynein 1 light intermediate chain 2 isoform X1 [K10416]
  DYNC2LI1 (121490781): cytoplasmic dynein 2 light intermediate chain 1 isoform X1 [K10417]
  DYNLL2 (121473123): dynein light chain 2, cytoplasmic [K10418]
  DYNLL1 (121475777): dynein light chain 1, cytoplasmic [K10418]
  DYNLRB1 (121478272): dynein light chain roadblock-type 1 isoform X1 [K10419]
  121486133: dynein light chain roadblock-type 1-like [K10419]
  DYNLRB2 (121500360): dynein light chain roadblock-type 2 [K10419]
  DYNLT3 (121483529): dynein light chain Tctex-type 3 [K10420]
  DYNLT1 (121484742): dynein light chain Tctex-type 1 isoform X1 [K10420]
  DCTN2 (121491131): dynactin subunit 2 isoform X1 [K10424]
  DCTN3 (121496239): dynactin subunit 3 [K10425]
  DCTN4 (121486705): dynactin subunit 4 isoform X1 [K10426]
  DCTN5 (121486146): dynactin subunit 5 [K10427]
  DCTN6 (121488960): dynactin subunit 6 [K10428]
  MAP1LC3A (121478113): microtubule-associated proteins 1A/1B light chain 3A [K10435]
  MAP1LC3C (121487644): microtubule-associated proteins 1A/1B light chain 3C [K10435]
  MAP1LC3B (121499267): microtubule-associated proteins 1A/1B light chain 3B [K10435]
  MPO (121473582): myeloperoxidase [K10789; EC 1.11.2.2]
  SEC61A1 (121495549): protein transport protein SEC61 subunit alpha [K10956]
  SEC61A2 (121496798): protein transport protein SEC61 subunit alpha [K10956]
  ANPEP (121489730): aminopeptidase N [K11140; EC 3.4.11.2]
  HGS (121473312): hepatocyte growth factor-regulated tyrosine kinase substrate [K12182]
  EEA1 (121481098): early endosome antigen 1 [K12478]
  FCGR2B (121472254): low affinity immunoglobulin gamma Fc region receptor II-b isoform X1 [K12560]
  NOS1 (121475796): nitric oxide synthase, brain isoform X1 [K13240; EC 1.14.13.39]
  STX4 (121488305): syntaxin 4 [K13502]
  VAMP2 (121499754): vesicle-associated membrane protein 2 [K13504]
  121490684: vesicle-associated membrane protein 3 [K13505]
  VAMP3 (121500634): vesicle-associated membrane protein 3 [K13505]
  STX12 (121497194): syntaxin 12/13 [K13813]
  CORO1A (121487984): coronin-1A [K13882]
  RILP (121473569): Rab-interacting lysosomal protein [K13883]
  MARCO (121481807): macrophage receptor with collagenous structure [K13884]
  SCARB1 (121475317): scavenger receptor class B, member 1 [K13885]
  121479807: lysozyme C, milk isozyme [K13915; EC 3.2.1.17]
  LYZ (121490438): lysozyme C [K13915; EC 3.2.1.17]
  ALB (121473475): serum albumin [K16141]
  ACTR1A (121484291): alpha-centractin [K16575]
  ACTR1B (121491046): beta-centractin [K16575]
  ACTR10 (121493637): actin-related protein 10 [K16576]
  THBS1 (121479866): thrombospondin-1 [K16857]
  LTF (121495381): lactotransferrin [K17283; EC 3.4.21.-]
  ATG16L1 (121497263): autophagy-related protein 16-1 [K17890]
  RUBCN (121496642): run domain Beclin-1 interacting and cysteine-rich containing protein [K19330]
  RABGEF1 (121486719): Rab5 GDP/GTP exchange factor [K20131]
  OSBPL2 (121478023): oxysterol-binding protein-related protein 1/2 [K20174]
  OSBPL1A (121484019): oxysterol-binding protein-related protein 1/2 [K20174]
  VPS11 (121499738): vacuolar protein sorting-associated protein 11 [K20179]
  VPS16 (121478255): vacuolar protein sorting-associated protein 16 [K20180]
  VPS18 (121485534): vacuolar protein sorting-associated protein 18 [K20181]
  VPS33A (121475585): vacuolar protein sorting-associated protein 33A [K20182]
  VPS39 (121484802): Vam6/Vps39-like protein vacuolar protein sorting-associated protein 39 [K20183]
  VPS41 (121501817): vacuolar protein sorting-associated protein 41 [K20184]
  MON1A (121496175): vacuolar fusion protein MON1 [K20195]
  MON1B (121500580): vacuolar fusion protein MON1 [K20195]
  ATG16L2 (121476648): autophagy-related protein 16-2 [K20868]
  LCN2 (121473952): lipocalin 2 [K21129]
  UVRAG (121476576): UV radiation resistance-associated gene protein [K21249]
  CYBB (121483550): cytochrome b-245 heavy chain [K21421; EC 1.-.-.-]
  HVCN1 (121475297): voltage-gated hydrogen channel 1 [K22644]
  DNM2 (121494356): dynamin-2 isoform X1 [K23484; EC 3.6.5.5]
  BPI (121477702): bactericidal permeability-increasing protein [K25374]
  TIMD4 (121488014): T-cell immunoglobulin and mucin domain-containing protein 4 [K26936]
  CCZ1 (121487932): vacuolar fusion protein CCZ1, animal type [K27045]
  GAPVD1 (121473019): GTPase-activating protein and VPS9 domain-containing protein 1 [K27566]
